# Cytoskeleton organisation > microtubular network

Organism: Brassica napus
Source: MapMan bin assignment (PLAZA 5.0)

Cytoskeleton organisation > microtubular network > alpha-beta-Tubulin heterodimer (47):
A10p25540, A06p34670, A01p12310, C04p58690, BNapus_Darmor_BZH_scaffold_82p00030, C04p14000, A03p09620, C07p27060, C03p89420, C02p45890, C01p14730, A04p22540, C03p11190, C01p32900, A05p10910, A08p03400, C03p83060, BNapus_Darmor_BZH_scaffold_38p02130, C06p04790, A05p20370, A05p15850, C09p56340, A06p27100, C03p71090, A06p47280,
C09p26800, A10p19950, C02p58350, A08p14980, A06p29490, C09p64620, A01p25950, A07p41320, A02p05800, C07p43820, A06p20640, A09p21060, A06p03420, C02p44950, A02p05790, A02p28370, BNapus_Darmor_BZH_scaffold_38p02140, C04p21290, A03p52540, C07p50990, A10p19940, C06p49730

Cytoskeleton organisation > microtubular network > microtubule Tubulin heterodimer formation (63):
- C07p58180
- A02p04370
- C06p33840
- A06p39130
- A09p44080
- C05p56770
- C03p09650
- C06p19360
- A03p24720
- C07p38530
- A10p30380
- C04p47540
- A07p20510
- C01p29480
- A02p23690
- A03p18410
- A04p31520
- C06p47930
- C03p21500
- A06p19850
- C08p29070
- A09p56620
- A08p06640
- C02p09220
- A09p46740
- C03p72000
- A10p21790
- A03p08290
- A05p19990
- C09p59750
- A06p02920
- C02p37450
- A06p26680
- A05p12640
- A04p13760
- C03p27740
- C04p05060
- A03p48070
- A09p04180
- C04p16530
- C04p53660
- C04p68950
- A10p22000
- C08p26220
- A03p23240
- C08p39570
- A04p18390
- A05p38010
- C09p70820
- C07p46090
- C03p29460
- A03p60260
- C07p39210
- A05p04280
- C05p34090
- A10p29710
- C08p36490
- A01p07410
- C09p04400
- A06p39740
- C06p05960
- C02p02810
- A09p53710

Cytoskeleton organisation > microtubular network > Kinesin microtubule-based motor protein activities (160):
A01p00140, A01p05090, A01p15490, A01p26440, A01p26860, A01p31370, A01p37690, A01p38050, A02p10110, A02p17850, A02p27220, A02p37130, A02p38670, A02p41300, A03p00640, A03p04560, A03p35680, A03p41590, A03p46640, A03p48170, A03p49430, A04p07720, A04p14420, A04p16080, A04p21690,
A04p27700, A04p28560, A05p00410, A05p09640, A05p30550, A05p32390, A05p32920, A05p33420, A05p37310, A05p38830, A06p00180, A06p09190, A06p14380, A06p14470, A06p14590, A06p17820, A06p22220, A06p26610, A06p28360, A06p32290, A06p34720, A06p37130, A06p39540, A06p48710, A06p48800,
A07p08750, A07p16040, A07p17590, A07p29620, A07p38380, A07p39720, A08p00520, A08p23880, A08p24380, A08p34770, A09p04240, A09p05340, A09p05560, A09p06740, A09p10250, A09p13770, A09p15410, A09p18080, A09p25540, A09p43290, A09p44200, A09p47810, A09p57390, A09p58320, A09p59980,
A10p11960, A10p33290, C01p00200, C01p05560, C01p19390, C01p23310, C01p33640, C01p34280, C01p39960, C01p47710, C01p48240, C02p02800, C02p16790, C02p29670, C02p43100, C02p56130, C02p58170, C02p61270, C03p00910, C03p05120, C03p43330, C03p50930, C03p60620, C03p65430, C03p67900,
C03p68770, C03p76830, C03p77550, C03p92880, C04p00340, C04p00370, C04p11980, C04p26110, C04p41390, C04p48330, C04p50540, C04p57810, C04p65890, C05p10770, C05p16620, C05p16680, C05p16820, C05p20740, C05p46290, C05p49030, C05p49640, C05p50420, C05p55780, C05p57860, C06p10500,
C06p10690, C06p33800, C06p46420, C06p48010, C07p13580, C07p23410, C07p25550, C07p38730, C07p40480, C07p41300, C07p43760, C07p44710, C07p46200, C07p47480, C07p63370, C08p12510, C08p25280, C08p26420, C08p30060, C08p40470, C08p41590, C08p41650, C08p43430, C08p53960, C09p04480,
C09p05820, C09p06050, C09p07480, C09p12180, C09p16450, C09p18680, C09p22550, C09p32450, C09p45070, C09p74200

Cytoskeleton organisation > microtubular network > microtubule dynamics (94):
- C03p36130
- C02p62240
- A09p26560
- C01p23210
- C03p39960
- C02p07840
- A04p08730
- A09p09450
- C09p61490
- A06p38020
- A08p28020
- C03p50480
- A08p06980
- C01p12520
- A07p37370
- C04p42540
- C03p87390
- A05p42320
- A03p41320
- A03p51420
- C01p06640
- C05p62630
- A04p28340
- C09p33690
- A06p43000
- A08p18220
- C07p34030
- A02p03120
- BNapus_Darmor_BZH_scaffold_88p00040
- A06p19920
- C06p45050
- C07p49840
- A08p13870
- A01p32000
- C03p41050
- A03p29860
- A09p41030
- C04p28370
- A10p08330
- A10p23350
- A01p14730
- A05p09820
- C08p08240
- C03p23090
- C07p40190
- C08p28530
- A07p16680
- A03p32830
- C08p12140
- C01p41000
- A02p33510
- C02p51630
- A03p33750
- C04p12180
- C05p22970
- C03p84690
- A01p18210
- A05p13680
- C03p81330
- A09p46340
- C04p17880
- A09p24530
- C05p39810
- A01p06040
- A07p42990
- A05p35300
- A05p25590
- C07p24400
- A02p15730
- C01p40980
- A09p65770
- C05p61920
- A05p42900
- C09p31440
- C06p51630
- A05p19080
- C07p59200
- A02p42360
- A08p16160
- C08p22100
- BNapus_Darmor_BZH_scaffold_113p00170
- C03p71910
- C09p11130
- C03p64340
- C04p65680
- A03p61350
- C01p18230
- C05p53480
- C02p38990
- A05p19900
- C05p33240
- A01p10580
- A03p19800
- C02p26180

Identifier: 20.1
Parent bin: Cytoskeleton organisation
Child terms with annotated genes: Cytoskeleton organisation > microtubular network > alpha-beta-Tubulin heterodimer (47); Cytoskeleton organisation > microtubular network > microtubule Tubulin heterodimer formation (63); Cytoskeleton organisation > microtubular network > Kinesin microtubule-based motor protein activities (160); Cytoskeleton organisation > microtubular network > microtubule dynamics (94)
